Organism: Sequoiadendron giganteum
Source: MapMan bin assignment (PLAZA 5.0)

Ferric-citrate complex transporter (4):
SEGI_10511, SEGI_39170, SEGI_20886, SEGI_12605

Ferric cation chelator protein (1):
SEGI_29225

Chelator nicotianamine transporter (2):
SEGI_09989 SEGI_32913

MapMan bin: Nutrient uptake > metal homeostasis > iron > long-distance iron transport
Identifier: 25.4.2.5
Parent bin: Nutrient uptake > metal homeostasis > iron
Child terms with annotated genes: Nutrient uptake > metal homeostasis > iron > long-distance iron transport > ferric-citrate complex transporter (FRD) (4); Nutrient uptake > metal homeostasis > iron > long-distance iron transport > ferric cation chelator protein (FPN) (1); Nutrient uptake > metal homeostasis > iron > long-distance iron transport > metal chelator nicotianamine transporter (TCR) (2)
